Metabolic network rhea_SCLS1 of Sclerotinia sclerotiorum (strain ATCC 18683 / 1980 / Ss-1) (White mold) (Whetzelinia sclerotiorum): one group of reactions.

- shikimate kinase: ADP + 3-phosphoshikimate + H(+) <=> ATP + shikimate [generic compartment 1]. Genes: SS1G_13550
- non-specific serine/threonine protein kinase: O-phospho-L-seryl-[protein] + ADP <=> L-seryl-[protein] + ATP [generic compartment 1]. Genes: SS1G_11231
- molybdopterin-synthase adenylyltransferase: [molybdopterin-synthase sulfur-carrier protein]-C-terminal Gly-Gly-AMP + diphosphate <=> [molybdopterin-synthase sulfur-carrier protein]-C-terminal Gly-Gly + ATP [generic compartment 1]. Genes: SS1G_12757
- non-specific serine/threonine protein kinase: L-threonyl-[protein] + ATP <=> O-phospho-L-threonyl-[protein] + ADP [generic compartment 1]. Genes: SS1G_11231
- adenylate kinase: 2 ADP <=> AMP + ATP [generic compartment 1]. Genes: SS1G_01606

Group: Transferases: transferring phosphorus-containing groups (EC 2.7)
